UDP-alpha-D-glucuronate biosynthesis in Talaromyces rugulosus

Class: Nucleotide-sugar biosynthesis. Proteins placed by automatic annotation (unreviewed entries).

Sub-pathway: UDP-alpha-D-glucuronate from UDP-alpha-D-glucose
Step 1 of 1: UDP-glucose 6-dehydrogenase (EC 1.1.1.22). Genes: TRUGW13939_08064 (A0A7H8R4K4)
  UDP-alpha-D-glucose + 2 NAD(+) + H2O = UDP-alpha-D-glucuronate + 2 NADH + 3 H(+) [RHEA:23596]
